A KEGG organism pathway
Organism: Metabacillus hrfriensis (Prokaryotes > Bacteria > Bacilli > Metabacillus)
Projected from a reference pathway through KEGG orthologs, so not all of it need apply to this organism.
Only part of this genome's gene assignments is listed here.

[Reaction sequence 1]
1. 5-(2-Hydroxyethyl)-4-methylthiazole => 4-Methyl-5-(2-phosphooxyethyl)thiazole. ATP + 5-(2-Hydroxyethyl)-4-methylthiazole <=> ADP + 4-Methyl-5-(2-phosphooxyethyl)thiazole (R04448, EC 2.7.1.50). Catalysed by hydroxyethylthiazole kinase: thiM (QLQ22_13715).
2. New starting compound: 4-Amino-5-hydroxymethyl-2-methylpyrimidine => 4-Amino-2-methyl-5-(phosphooxymethyl)pyrimidine. ATP + 4-Amino-5-hydroxymethyl-2-methylpyrimidine <=> ADP + 4-Amino-2-methyl-5-(phosphooxymethyl)pyrimidine (R03471, EC 2.7.1.49). Catalysed by hydroxymethylpyrimidine/phosphomethylpyrimidine kinase: thiD (QLQ22_13710).
3. 4-Amino-2-methyl-5-(phosphooxymethyl)pyrimidine => 4-Amino-5-hydroxymethyl-2-methylpyrimidine diphosphate. ATP + 4-Amino-2-methyl-5-(phosphooxymethyl)pyrimidine <=> ADP + 4-Amino-5-hydroxymethyl-2-methylpyrimidine diphosphate (R04509, EC 2.7.4.7). Catalysed by hydroxymethylpyrimidine/phosphomethylpyrimidine kinase: thiD.
4. 4-Amino-5-hydroxymethyl-2-methylpyrimidine diphosphate + 4-Methyl-5-(2-phosphooxyethyl)thiazole => Thiamin monophosphate. 4-Amino-5-hydroxymethyl-2-methylpyrimidine diphosphate + 4-Methyl-5-(2-phosphooxyethyl)thiazole <=> Diphosphate + Thiamin monophosphate (R03223, EC 2.5.1.3). Catalysed by thiamine-phosphate pyrophosphorylase: thiE (QLQ22_13705).

[Reaction sequence 2 (genes listed for only part of it)]
1. Sulfur-carrier protein => Adenylyl-[sulfur-carrier protein]. Reaction R07459.
2. Adenylyl-[sulfur-carrier protein] => Thiocarboxy-[sulfur-carrier protein]. [Enzyme]-S-sulfanylcysteine + Adenylyl-[sulfur-carrier protein] + Reduced acceptor <=> AMP + Thiocarboxy-[sulfur-carrier protein] + [Enzyme]-cysteine + Acceptor (R07461, EC 2.8.1.4). Catalysed by tRNA uracil 4-sulfurtransferase: thiI (QLQ22_19385).
3. New starting compound: Glycine => Iminoglycine. Glycine + Oxygen <=> Iminoglycine + Hydrogen peroxide (R07463, EC 1.4.3.19). Catalysed by glycine oxidase: thiO (QLQ22_06125).
4. 1-Deoxy-D-xylulose 5-phosphate + Iminoglycine + Thiocarboxy-[sulfur-carrier protein] => 2-[(2R,5Z)-2-Carboxy-4-methylthiazol-5(2H)-ylidene]ethyl phosphate. Reaction R10247.
5. 2-[(2R,5Z)-2-Carboxy-4-methylthiazol-5(2H)-ylidene]ethyl phosphate <=> 2-(2-Carboxy-4-methylthiazol-5-yl)ethyl phosphate (R09977, EC 5.3.99.10). Catalysed by thiazole tautomerase (transcriptional regulator TenI): tenI (QLQ22_06120).
6. New starting compound: Aminoimidazole ribotide => 4-Amino-2-methyl-5-(phosphooxymethyl)pyrimidine. Aminoimidazole ribotide + S-Adenosyl-L-methionine <=> 4-Amino-2-methyl-5-(phosphooxymethyl)pyrimidine + 5'-Deoxyadenosine + L-Methionine + Formate + CO (R03472, EC 4.1.99.17). Catalysed by phosphomethylpyrimidine synthase: thiC (QLQ22_22345).
7. 4-Amino-2-methyl-5-(phosphooxymethyl)pyrimidine => 4-Amino-5-hydroxymethyl-2-methylpyrimidine diphosphate. Reaction R04509 (thiD), as in step 3 of reaction sequence 1.
8. 4-Amino-5-hydroxymethyl-2-methylpyrimidine diphosphate + 2-(2-Carboxy-4-methylthiazol-5-yl)ethyl phosphate => Thiamin monophosphate. 4-Amino-5-hydroxymethyl-2-methylpyrimidine diphosphate + 2-(2-Carboxy-4-methylthiazol-5-yl)ethyl phosphate <=> Thiamin monophosphate + Diphosphate + CO2 (R10712, EC 2.5.1.3). Catalysed by thiamine-phosphate pyrophosphorylase: thiE.
9. Thiamin monophosphate => Thiamin diphosphate. ATP + Thiamin monophosphate <=> ADP + Thiamin diphosphate (R00617, EC 2.7.4.16). Catalysed by thiamine-monophosphate kinase: thiL (QLQ22_01500).

[Further reactions]
  Thiamin monophosphate => Thiamine. Thiamin monophosphate + H2O <=> Thiamine + Orthophosphate (R02135, EC 3.1.3.1, 3.1.3.100). Catalysed by alkaline phosphatase: QLQ22_14795; ribosome biogenesis GTPase / thiamine phosphate phosphatase: rsgA (QLQ22_05900), rsgA (QLQ22_10800).
  Thiamin diphosphate => Thiamin monophosphate. Thiamin diphosphate + H2O <=> Thiamin monophosphate + Orthophosphate (R00615, EC 3.6.1.-). Catalysed by ribosome biogenesis GTPase / thiamine phosphate phosphatase: rsgA.
  Thiamin diphosphate => Thiamin triphosphate. Thiamin diphosphate + ADP <=> Thiamin triphosphate + AMP (R11319, EC 2.7.4.3). Catalysed by adenylate kinase: QLQ22_00850.
  D-Glyceraldehyde 3-phosphate + Pyruvate => 1-Deoxy-D-xylulose 5-phosphate. Pyruvate + D-Glyceraldehyde 3-phosphate <=> 1-Deoxy-D-xylulose 5-phosphate + CO2 (R05636, EC 2.2.1.7). Catalysed by 1-deoxy-D-xylulose-5-phosphate synthase: dxs (QLQ22_17465).

Name of this pathway: Thiamine metabolism - Metabacillus hrfriensis
KEGG pathway mhrf00730
Class: Metabolism > Metabolism of cofactors and vitamins

[Modules complete in this genome]
  Thiamine salvage pathway, HMP/HET => TMP (M00899)
